Pathway: Homologous recombination - Talaromyces rugulosus
KEGG pathway trg03440
Organism: Talaromyces rugulosus (Eukaryotes > Fungi > Ascomycetes > Eurotiomycetes)
Derived from the reference map by orthology, which does not show that the pathway is active here.
Class: Genetic Information Processing > Replication and repair

[Interactions and regulation (reference wiring, genes placed by orthology)]
  TRUGW13939_02714 [RAD50] binds TRUGW13939_00193 [MRE11].

[Genes]
  TRUGW13939_02714: uncharacterized protein [K10866; EC 3.6.-.-]
  TRUGW13939_00193: uncharacterized protein [K10865]
  TRUGW13939_05489: uncharacterized protein [K04728; EC 2.7.11.1]
  TRUGW13939_03137: uncharacterized protein [K10881]
  TRUGW13939_09540: uncharacterized protein [K10958]
  TRUGW13939_06091: uncharacterized protein [K07466]
  TRUGW13939_00138: uncharacterized protein [K10739]
  TRUGW13939_03428: uncharacterized protein [K10873]
  TRUGW13939_10587: uncharacterized protein [K10875; EC 5.6.2.-]
  TRUGW13939_09078: uncharacterized protein [K10877; EC 5.6.2.-]
  TRUGW13939_04992: uncharacterized protein [K02327; EC 2.7.7.7]
  TRUGW13939_09888: uncharacterized protein [K02328]
  TRUGW13939_05244: uncharacterized protein [K03505]
  TRUGW13939_05957: uncharacterized protein [K10901; EC 5.6.2.4]
  TRUGW13939_03695: uncharacterized protein [K03165; EC 5.6.2.1]
  TRUGW13939_10176: uncharacterized protein [K08991; EC 3.1.22.-]
  TRUGW13939_05214: uncharacterized protein [K10882; EC 3.1.22.-]
